Organism: Lonicera japonica
Source: MapMan bin assignment (PLAZA 5.0)

Genes assigned to this bin (1):
- Lj6A805G39

MapMan bin: RNA processing > pre-mRNA splicing > U2-type-intron-specific major spliceosome > U1 small nuclear ribonucleoprotein particle (snRNP) > accessory protein activities > pre-mRNA splicing factor (RBM25)
Identifier: 16.2.1.1.5.1
Parent bin: RNA processing > pre-mRNA splicing > U2-type-intron-specific major spliceosome > U1 small nuclear ribonucleoprotein particle (snRNP) > accessory protein activities
